Creatine biosynthesis in Pampusana beccarii

Class: Amine and polyamine biosynthesis. Proteins placed by automatic annotation (unreviewed entries).

Sub-pathway: creatine from L-arginine and glycine
Step 1 of 2: glycine amidinotransferase (EC 2.1.4.1). Genes: Gatm (ALOBEC_R03388, A0A7L4F8L9)
  L-arginine + glycine = guanidinoacetate + L-ornithine [RHEA:13201]
